Organism: Mycolicibacterium fallax. Proteins placed by automatic annotation (unreviewed entries).

Member: 5-amino-6-(D-ribitylamino)uracil--L-tyrosine 4-hydroxyphenyl transferase (EC 2.5.1.147); 7,8-didemethyl-8-hydroxy-5-deazariboflavin synthase (EC 4.3.1.32). Genes: fbiC (AWC04_01175, A0A1X1RMC4)
  5-amino-6-(D-ribitylamino)uracil + L-tyrosine + S-adenosyl-L-methionine = 5-amino-5-(4-hydroxybenzyl)-6-(D-ribitylimino)-5,6-dihydrouracil + 2-iminoacetate + 5'-deoxyadenosine + L-methionine + H(+) [RHEA:55200]
  5-amino-5-(4-hydroxybenzyl)-6-(D-ribitylimino)-5,6-dihydrouracil + S-adenosyl-L-methionine = 7,8-didemethyl-8-hydroxy-5-deazariboflavin + 5'-deoxyadenosine + L-methionine + NH4(+) + H(+) [RHEA:55204]

Pathway: coenzyme F0 biosynthesis (cofactor biosynthesis) in Mycolicibacterium fallax.
